Amino sugar and nucleotide sugar metabolism - Mycetocola spongiae
KEGG pathway mspo00520
Organism: Mycetocola spongiae (Prokaryotes > Bacteria > Actinomycetota > Mycetocola)
The steps and any description are KEGG's general ones. This genome's genes are matched to them by orthology.
Class: Metabolism > Glycan biosynthesis and metabolism

UDP-MurNAc biosynthesis, Fru-6P => UDP-MurNAc (module M00995, complete in this genome):
Step 1: D-Fructose 6-phosphate => D-Glucosamine 6-phosphate. L-Glutamine + D-Fructose 6-phosphate <=> L-Glutamate + D-Glucosamine 6-phosphate (R00768, EC 2.6.1.16). Catalysed by glutamine---fructose-6-phosphate transaminase (isomerizing): KXZ72_08605, glmS (KXZ72_11670).
Step 2: D-Glucosamine 6-phosphate <=> alpha-D-Glucosamine 1-phosphate. alpha-D-Glucosamine 1-phosphate <=> D-Glucosamine 6-phosphate (R02060, EC 5.4.2.10). Catalysed by phosphoglucosamine mutase: glmM (KXZ72_11645).
Step 3: alpha-D-Glucosamine 1-phosphate => N-Acetyl-alpha-D-glucosamine 1-phosphate. Acetyl-CoA + alpha-D-Glucosamine 1-phosphate <=> CoA + N-Acetyl-alpha-D-glucosamine 1-phosphate (R05332, EC 2.3.1.157). Catalysed by bifunctional UDP-N-acetylglucosamine pyrophosphorylase / glucosamine-1-phosphate N-acetyltransferase: glmU (KXZ72_13485).
Step 4: N-Acetyl-alpha-D-glucosamine 1-phosphate => UDP-N-acetyl-alpha-D-glucosamine. UTP + N-Acetyl-alpha-D-glucosamine 1-phosphate <=> Diphosphate + UDP-N-acetyl-alpha-D-glucosamine (R00416, EC 2.7.7.23). Catalysed by bifunctional UDP-N-acetylglucosamine pyrophosphorylase / glucosamine-1-phosphate N-acetyltransferase: glmU.
Step 5: UDP-N-acetyl-alpha-D-glucosamine => UDP-N-acetyl-3-(1-carboxyvinyl)-D-glucosamine. Phosphoenolpyruvate + UDP-N-acetyl-alpha-D-glucosamine <=> UDP-N-acetyl-3-(1-carboxyvinyl)-D-glucosamine + Orthophosphate (R00660, EC 2.5.1.7). Catalysed by UDP-N-acetylglucosamine 1-carboxyvinyltransferase: murA (KXZ72_00045), KXZ72_06205.
Step 6: UDP-N-acetyl-3-(1-carboxyvinyl)-D-glucosamine => UDP-N-acetylmuramate. UDP-N-acetylmuramate + NAD+ <=> UDP-N-acetyl-3-(1-carboxyvinyl)-D-glucosamine + NADH + H+ (R03191, EC 1.3.1.98). Catalysed by UDP-N-acetylmuramate dehydrogenase: KXZ72_07755. Alternatively: UDP-N-acetylmuramate + NADP+ <=> UDP-N-acetyl-3-(1-carboxyvinyl)-D-glucosamine + NADPH + H+ (R03192, EC 1.3.1.98). Catalysed by UDP-N-acetylmuramate dehydrogenase: KXZ72_07755.

UDP-Glc biosynthesis, Glc => UDP-Glc (module M00549, complete in this genome):
Step 1: alpha-D-Glucose => alpha-D-Glucose 6-phosphate. ATP + alpha-D-Glucose <=> ADP + alpha-D-Glucose 6-phosphate (R01786, EC 2.7.1.2). Catalysed by glucokinase: KXZ72_03740, KXZ72_06375, KXZ72_08495, KXZ72_08590. Alternatively: Polyphosphate + alpha-D-Glucose <=> Polyphosphate + alpha-D-Glucose 6-phosphate (R02189, EC 2.7.1.63). Catalysed by polyphosphate glucokinase: KXZ72_01975.
Step 2: alpha-D-Glucose 6-phosphate <=> D-Glucose 1-phosphate. D-Glucose 1-phosphate <=> alpha-D-Glucose 6-phosphate (R00959, EC 5.4.2.2). Catalysed by phosphoglucomutase: pgm (KXZ72_08975).
Step 3: D-Glucose 1-phosphate <=> UDP-glucose. UTP + D-Glucose 1-phosphate <=> Diphosphate + UDP-glucose (R00289, EC 2.7.7.9). Catalysed by UTP--glucose-1-phosphate uridylyltransferase: galU (KXZ72_13035).

GDP-Man biosynthesis, Fru-6P => GDP-Man (module M01000, complete in this genome):
Step 1: D-Fructose 6-phosphate <=> D-Mannose 6-phosphate. D-Mannose 6-phosphate <=> D-Fructose 6-phosphate (R00772, EC 5.3.1.8). Catalysed by mannose-6-phosphate isomerase: manA (KXZ72_06665).
Step 2: D-Mannose 6-phosphate <=> D-Mannose 1-phosphate (R01818, EC 5.4.2.8). Catalysed by phosphomannomutase: KXZ72_06630, KXZ72_07020.
Step 3: D-Mannose 1-phosphate <=> GDP-mannose. GTP + D-Mannose 1-phosphate <=> Diphosphate + GDP-mannose (R00885, EC 2.7.7.13). Catalysed by mannose-1-phosphate guanylyltransferase: KXZ72_07055.

Further reactions:
- 1,6-Anhydro-N-acetyl-beta-muramate => N-Acetylmuramic acid 6-phosphate. ATP + 1,6-Anhydro-N-acetyl-beta-muramate + H2O <=> ADP + N-Acetylmuramic acid 6-phosphate (R12755, EC 2.7.1.170). Catalysed by anhydro-N-acetylmuramic acid kinase: KXZ72_12010.
- UDP-glucose => UDP-glucuronate. UDP-glucose + H2O + 2 NAD+ <=> UDP-glucuronate + 2 NADH + 2 H+ (R00286, EC 1.1.1.22). Catalysed by UDPglucose 6-dehydrogenase: KXZ72_07470.
- D-Glucosamine 6-phosphate => D-Fructose 6-phosphate. D-Glucosamine 6-phosphate + H2O <=> D-Fructose 6-phosphate + Ammonia (R00765, EC 3.5.99.6). Catalysed by glucosamine-6-phosphate deaminase: nagB (KXZ72_12160).
- N-Acetyl-D-mannosamine 6-phosphate <=> N-Acetyl-D-glucosamine 6-phosphate. N-Acetyl-D-glucosamine 6-phosphate <=> N-Acetyl-D-mannosamine 6-phosphate (R02087, EC 5.1.3.9). Catalysed by N-acylglucosamine-6-phosphate 2-epimerase: KXZ72_08620.
- N-Acetyl-D-glucosamine 6-phosphate => D-Glucosamine 6-phosphate. N-Acetyl-D-glucosamine 6-phosphate + H2O <=> D-Glucosamine 6-phosphate + Acetate (R02059, EC 3.5.1.25). Catalysed by N-acetylglucosamine-6-phosphate deacetylase: KXZ72_03415, nagA (KXZ72_08615), nagA (KXZ72_12300).
- Chitobiose => N-Acetyl-D-glucosamine. Chitobiose + H2O <=> 2 N-Acetyl-D-glucosamine (R00022, EC 3.2.1.52). Catalysed by beta-N-acetylhexosaminidase: KXZ72_03420, KXZ72_12005; hexosaminidase: KXZ72_12135, KXZ72_12165.
- N-Acetylmuramic acid 6-phosphate <=> N-Acetyl-D-glucosamine 6-phosphate. (R)-Lactate + N-Acetyl-D-glucosamine 6-phosphate <=> N-Acetylmuramic acid 6-phosphate + H2O (R08555, EC 4.2.1.126). Catalysed by N-acetylmuramic acid 6-phosphate etherase: KXZ72_02725, murQ (KXZ72_12020).
- alpha-D-Glucose 6-phosphate <=> beta-D-Fructose 6-phosphate (R02740, EC 5.3.1.9). Catalysed by glucose-6-phosphate isomerase: KXZ72_03260.
- alpha-D-Glucose 6-phosphate <=> D-Fructose 6-phosphate (R13199, EC 5.3.1.9). Catalysed by glucose-6-phosphate isomerase: KXZ72_03260.
- D-Fructose => D-Fructose 6-phosphate. ATP + D-Fructose <=> ADP + D-Fructose 6-phosphate (R00760, EC 2.7.1.4). Catalysed by fructokinase: KXZ72_08535, KXZ72_14590.

Other genes on the map:
- KXZ72_13600: Gfo/Idh/MocA family oxidoreductase [K13020; EC 1.1.1.335]

Modules complete in this genome:
- UDP-Glc biosynthesis, Glc => UDP-Glc (M00549)
- UDP-GlcNAc biosynthesis, prokaryotes, Fru-6P => UDP-GlcNAc (M00909)
- UDP-MurNAc biosynthesis, Fru-6P => UDP-MurNAc (M00995)
- GDP-Man biosynthesis, Fru-6P => GDP-Man (M01000)
